Fatty acid biosynthesis - Xanthomonas phaseoli
KEGG pathway xph00061
Organism: Xanthomonas phaseoli (Prokaryotes > Bacteria > other Gammaproteobacteria > Xanthomonas)
The steps and any description are KEGG's general ones. This genome's genes are matched to them by orthology.
Class: Metabolism > Lipid metabolism

Fatty acid biosynthesis, elongation (module M00083, complete in this genome):
(1) Acetyl-[acyl-carrier protein] + Malonyl-[acyl-carrier protein] => Acetoacetyl-[acp]. Acetyl-[acyl-carrier protein] + Malonyl-[acyl-carrier protein] <=> Acetoacetyl-[acp] + CO2 + Acyl-carrier protein (R04355, EC 2.3.1.179, 2.3.1.41). Catalysed by 3-oxoacyl-[acyl-carrier-protein] synthase I: XppCFBP6546P_14030 (XppCFBP6546_14030), fabB (XppCFBP6546_16215); 3-oxoacyl-[acyl-carrier-protein] synthase II: fabF (XppCFBP6546_05950).
(2) Acetoacetyl-[acp] <=> (3R)-3-Hydroxybutanoyl-[acyl-carrier protein]. (3R)-3-Hydroxybutanoyl-[acyl-carrier protein] + NADP+ <=> Acetoacetyl-[acp] + NADPH + H+ (R04533, EC 1.1.1.100). Catalysed by 3-oxoacyl-[acyl-carrier protein] reductase: fabG (XppCFBP6546_05960), XppCFBP6546P_11510 (XppCFBP6546_11510), fabG (XppCFBP6546_14010).
(3) (3R)-3-Hydroxybutanoyl-[acyl-carrier protein] <=> But-2-enoyl-[acyl-carrier protein]. (3R)-3-Hydroxybutanoyl-[acyl-carrier protein] <=> But-2-enoyl-[acyl-carrier protein] + H2O (R04428, EC 4.2.1.59). Catalysed by 3-hydroxyacyl-[acyl-carrier protein] dehydratase / trans-2-decenoyl-[acyl-carrier protein] isomerase: fabA (XppCFBP6546_16220); 3-hydroxyacyl-[acyl-carrier-protein] dehydratase: fabZ (XppCFBP6546_04355).
(4) But-2-enoyl-[acyl-carrier protein] <=> Butyryl-[acp]. Butyryl-[acp] + NAD+ <=> But-2-enoyl-[acyl-carrier protein] + NADH + H+ (R04429, EC 1.3.1.9). Catalysed by enoyl-[acyl-carrier protein] reductase / trans-2-enoyl-CoA reductase (NAD+): XppCFBP6546P_11220 (XppCFBP6546_11220).
(5) Butyryl-[acp] + Malonyl-[acyl-carrier protein] => 3-Oxohexanoyl-[acp]. Butyryl-[acp] + Malonyl-[acyl-carrier protein] <=> 3-Oxohexanoyl-[acp] + CO2 + Acyl-carrier protein (R04952, EC 2.3.1.179, 2.3.1.41). Catalysed by 3-oxoacyl-[acyl-carrier-protein] synthase I: XppCFBP6546P_14030, fabB; 3-oxoacyl-[acyl-carrier-protein] synthase II: fabF.
(6) 3-Oxohexanoyl-[acp] <=> (3R)-3-Hydroxyhexanoyl-[acyl-carrier protein]. (3R)-3-Hydroxyhexanoyl-[acyl-carrier protein] + NADP+ <=> 3-Oxohexanoyl-[acp] + NADPH + H+ (R04953, EC 1.1.1.100). Catalysed by 3-oxoacyl-[acyl-carrier protein] reductase: fabG, XppCFBP6546P_11510.
(7) (3R)-3-Hydroxyhexanoyl-[acyl-carrier protein] <=> trans-Hex-2-enoyl-[acp]. (3R)-3-Hydroxyhexanoyl-[acyl-carrier protein] <=> trans-Hex-2-enoyl-[acp] + H2O (R04954, EC 4.2.1.59). Catalysed by 3-hydroxyacyl-[acyl-carrier protein] dehydratase / trans-2-decenoyl-[acyl-carrier protein] isomerase: fabA; 3-hydroxyacyl-[acyl-carrier-protein] dehydratase: fabZ.
(8) trans-Hex-2-enoyl-[acp] <=> Hexanoyl-[acp]. Hexanoyl-[acp] + NAD+ <=> trans-Hex-2-enoyl-[acp] + NADH + H+ (R04955, EC 1.3.1.9). Catalysed by enoyl-[acyl-carrier protein] reductase / trans-2-enoyl-CoA reductase (NAD+): XppCFBP6546P_11220.
(9) Hexanoyl-[acp] + Malonyl-[acyl-carrier protein] => 3-Oxooctanoyl-[acp]. Hexanoyl-[acp] + Malonyl-[acyl-carrier protein] <=> 3-Oxooctanoyl-[acp] + CO2 + Acyl-carrier protein (R04957, EC 2.3.1.179, 2.3.1.41). Catalysed by 3-oxoacyl-[acyl-carrier-protein] synthase I: XppCFBP6546P_14030, fabB; 3-oxoacyl-[acyl-carrier-protein] synthase II: fabF.
(10) 3-Oxooctanoyl-[acp] <=> (3R)-3-Hydroxyoctanoyl-[acyl-carrier protein]. (3R)-3-Hydroxyoctanoyl-[acyl-carrier protein] + NADP+ <=> 3-Oxooctanoyl-[acp] + NADPH + H+ (R04536, EC 1.1.1.100). Catalysed by 3-oxoacyl-[acyl-carrier protein] reductase: fabG, XppCFBP6546P_11510.
(11) (3R)-3-Hydroxyoctanoyl-[acyl-carrier protein] <=> trans-Oct-2-enoyl-[acp]. (3R)-3-Hydroxyoctanoyl-[acyl-carrier protein] <=> trans-Oct-2-enoyl-[acp] + H2O (R04537, EC 4.2.1.59). Catalysed by 3-hydroxyacyl-[acyl-carrier protein] dehydratase / trans-2-decenoyl-[acyl-carrier protein] isomerase: fabA; 3-hydroxyacyl-[acyl-carrier-protein] dehydratase: fabZ.
(12) trans-Oct-2-enoyl-[acp] <=> Octanoyl-[acp]. Octanoyl-[acp] + NAD+ <=> trans-Oct-2-enoyl-[acp] + NADH + H+ (R04958, EC 1.3.1.9). Catalysed by enoyl-[acyl-carrier protein] reductase / trans-2-enoyl-CoA reductase (NAD+): XppCFBP6546P_11220.
(13) Octanoyl-[acp] + Malonyl-[acyl-carrier protein] => 3-Oxodecanoyl-[acp]. Octanoyl-[acp] + Malonyl-[acyl-carrier protein] <=> 3-Oxodecanoyl-[acp] + CO2 + Acyl-carrier protein (R04960, EC 2.3.1.179, 2.3.1.41). Catalysed by 3-oxoacyl-[acyl-carrier-protein] synthase I: XppCFBP6546P_14030, fabB; 3-oxoacyl-[acyl-carrier-protein] synthase II: fabF.
(14) 3-Oxodecanoyl-[acp] <=> (3R)-3-Hydroxydecanoyl-[acyl-carrier protein]. (3R)-3-Hydroxydecanoyl-[acyl-carrier protein] + NADP+ <=> 3-Oxodecanoyl-[acp] + NADPH (R04534, EC 1.1.1.100). Catalysed by 3-oxoacyl-[acyl-carrier protein] reductase: fabG, XppCFBP6546P_11510.
(15) (3R)-3-Hydroxydecanoyl-[acyl-carrier protein] <=> trans-Dec-2-enoyl-[acp]. (3R)-3-Hydroxydecanoyl-[acyl-carrier protein] <=> trans-Dec-2-enoyl-[acp] + H2O (R04535, EC 4.2.1.59). Catalysed by 3-hydroxyacyl-[acyl-carrier protein] dehydratase / trans-2-decenoyl-[acyl-carrier protein] isomerase: fabA; 3-hydroxyacyl-[acyl-carrier-protein] dehydratase: fabZ.
(16) trans-Dec-2-enoyl-[acp] <=> Decanoyl-[acp]. Decanoyl-[acp] + NAD+ <=> trans-Dec-2-enoyl-[acp] + NADH + H+ (R04961, EC 1.3.1.9). Catalysed by enoyl-[acyl-carrier protein] reductase / trans-2-enoyl-CoA reductase (NAD+): XppCFBP6546P_11220.
(17) Decanoyl-[acp] + Malonyl-[acyl-carrier protein] => 3-Oxododecanoyl-[acp]. Decanoyl-[acp] + Malonyl-[acyl-carrier protein] <=> 3-Oxododecanoyl-[acp] + CO2 + Acyl-carrier protein (R04963, EC 2.3.1.179, 2.3.1.41). Catalysed by 3-oxoacyl-[acyl-carrier-protein] synthase I: XppCFBP6546P_14030, fabB; 3-oxoacyl-[acyl-carrier-protein] synthase II: fabF.
(18) 3-Oxododecanoyl-[acp] <=> (3R)-3-Hydroxydodecanoyl-[acyl-carrier protein]. (3R)-3-Hydroxydodecanoyl-[acyl-carrier protein] + NADP+ <=> 3-Oxododecanoyl-[acp] + NADPH + H+ (R04964, EC 1.1.1.100). Catalysed by 3-oxoacyl-[acyl-carrier protein] reductase: fabG, XppCFBP6546P_11510.
(19) (3R)-3-Hydroxydodecanoyl-[acyl-carrier protein] <=> trans-Dodec-2-enoyl-[acp]. (3R)-3-Hydroxydodecanoyl-[acyl-carrier protein] <=> trans-Dodec-2-enoyl-[acp] + H2O (R04965, EC 4.2.1.59). Catalysed by 3-hydroxyacyl-[acyl-carrier protein] dehydratase / trans-2-decenoyl-[acyl-carrier protein] isomerase: fabA; 3-hydroxyacyl-[acyl-carrier-protein] dehydratase: fabZ.
(20) trans-Dodec-2-enoyl-[acp] <=> Dodecanoyl-[acyl-carrier protein]. Dodecanoyl-[acyl-carrier protein] + NAD+ <=> trans-Dodec-2-enoyl-[acp] + NADH + H+ (R04724, EC 1.3.1.9). Catalysed by enoyl-[acyl-carrier protein] reductase / trans-2-enoyl-CoA reductase (NAD+): XppCFBP6546P_11220.
(21) Dodecanoyl-[acyl-carrier protein] + Malonyl-[acyl-carrier protein] => 3-Oxotetradecanoyl-[acp]. Dodecanoyl-[acyl-carrier protein] + Malonyl-[acyl-carrier protein] <=> 3-Oxotetradecanoyl-[acp] + CO2 + Acyl-carrier protein (R04726, EC 2.3.1.179, 2.3.1.41). Catalysed by 3-oxoacyl-[acyl-carrier-protein] synthase I: XppCFBP6546P_14030, fabB; 3-oxoacyl-[acyl-carrier-protein] synthase II: fabF.
(22) 3-Oxotetradecanoyl-[acp] <=> (3R)-3-Hydroxytetradecanoyl-[acyl-carrier protein]. (3R)-3-Hydroxytetradecanoyl-[acyl-carrier protein] + NADP+ <=> 3-Oxotetradecanoyl-[acp] + NADPH + H+ (R04566, EC 1.1.1.100). Catalysed by 3-oxoacyl-[acyl-carrier protein] reductase: fabG, XppCFBP6546P_11510.
(23) (3R)-3-Hydroxytetradecanoyl-[acyl-carrier protein] <=> trans-Tetradec-2-enoyl-[acp]. (3R)-3-Hydroxytetradecanoyl-[acyl-carrier protein] <=> trans-Tetradec-2-enoyl-[acp] + H2O (R04568, EC 4.2.1.59). Catalysed by 3-hydroxyacyl-[acyl-carrier protein] dehydratase / trans-2-decenoyl-[acyl-carrier protein] isomerase: fabA; 3-hydroxyacyl-[acyl-carrier-protein] dehydratase: fabZ.
(24) trans-Tetradec-2-enoyl-[acp] <=> Tetradecanoyl-[acp]. Tetradecanoyl-[acp] + NAD+ <=> trans-Tetradec-2-enoyl-[acp] + NADH + H+ (R04966, EC 1.3.1.9). Catalysed by enoyl-[acyl-carrier protein] reductase / trans-2-enoyl-CoA reductase (NAD+): XppCFBP6546P_11220.
(25) Tetradecanoyl-[acp] + Malonyl-[acyl-carrier protein] => 3-Oxohexadecanoyl-[acp]. Tetradecanoyl-[acp] + Malonyl-[acyl-carrier protein] <=> 3-Oxohexadecanoyl-[acp] + CO2 + Acyl-carrier protein (R04968, EC 2.3.1.179, 2.3.1.41). Catalysed by 3-oxoacyl-[acyl-carrier-protein] synthase I: XppCFBP6546P_14030, fabB; 3-oxoacyl-[acyl-carrier-protein] synthase II: fabF.
(26) 3-Oxohexadecanoyl-[acp] <=> (3R)-3-Hydroxypalmitoyl-[acyl-carrier protein]. (3R)-3-Hydroxypalmitoyl-[acyl-carrier protein] + NADP+ <=> 3-Oxohexadecanoyl-[acp] + NADPH + H+ (R04543, EC 1.1.1.100). Catalysed by 3-oxoacyl-[acyl-carrier protein] reductase: fabG, XppCFBP6546P_11510.
(27) (3R)-3-Hydroxypalmitoyl-[acyl-carrier protein] <=> trans-Hexadec-2-enoyl-[acp]. (3R)-3-Hydroxypalmitoyl-[acyl-carrier protein] <=> trans-Hexadec-2-enoyl-[acp] + H2O (R04544, EC 4.2.1.59). Catalysed by 3-hydroxyacyl-[acyl-carrier protein] dehydratase / trans-2-decenoyl-[acyl-carrier protein] isomerase: fabA; 3-hydroxyacyl-[acyl-carrier-protein] dehydratase: fabZ.
(28) trans-Hexadec-2-enoyl-[acp] <=> Hexadecanoyl-[acp]. Hexadecanoyl-[acp] + NAD+ <=> trans-Hexadec-2-enoyl-[acp] + NADH + H+ (R04969, EC 1.3.1.9). Catalysed by enoyl-[acyl-carrier protein] reductase / trans-2-enoyl-CoA reductase (NAD+): XppCFBP6546P_11220.

Fatty acid biosynthesis, initiation (module M00082, complete in this genome):
(1) Acetyl-CoA <=> Malonyl-CoA. ATP + Acetyl-CoA + HCO3- <=> ADP + Orthophosphate + Malonyl-CoA (R00742, EC 6.4.1.2). Catalysed by acetyl-CoA carboxylase, biotin carboxylase subunit: accC (XppCFBP6546_09100); acetyl-CoA carboxylase carboxyl transferase subunit alpha: XppCFBP6546P_04380 (XppCFBP6546_04380); acetyl-CoA carboxylase carboxyl transferase subunit beta: XppCFBP6546P_22330 (XppCFBP6546_22330); acetyl-CoA carboxylase biotin carboxyl carrier protein: XppCFBP6546P_09090 (XppCFBP6546_09090).
(2) Malonyl-CoA => Malonyl-[acyl-carrier protein]. Malonyl-CoA + Acyl-carrier protein <=> CoA + Malonyl-[acyl-carrier protein] (R01626, EC 2.3.1.39). Catalysed by [acyl-carrier-protein] S-malonyltransferase: fabD (XppCFBP6546_05965), mdcH (XppCFBP6546_08900).
(3) From the substrate of step 1: Acetyl-CoA => Acetyl-[acyl-carrier protein]. Reaction R01624. No gene is listed for this step.
(4) Acetyl-[acyl-carrier protein] + Malonyl-[acyl-carrier protein] => Acetoacetyl-[acp]. Reaction R04355 (XppCFBP6546P_14030, fabB, fabF), as in step 1 of module M00083.
  Alternative to steps 3-4: Acetyl-CoA + Malonyl-[acyl-carrier protein] => Acetoacetyl-[acp]. Acetyl-CoA + Malonyl-[acyl-carrier protein] <=> Acetoacetyl-[acp] + CoA + CO2 (R10707, EC 2.3.1.180). Catalysed by 3-oxoacyl-[acyl-carrier-protein] synthase III: XppCFBP6546P_05975 (XppCFBP6546_05975), XppCFBP6546P_19540 (XppCFBP6546_19540).

Further reactions:
  Hexadecanoic acid => Palmitoyl-CoA. ATP + Hexadecanoic acid + CoA <=> AMP + Palmitoyl-CoA + Diphosphate (R01280, EC 6.2.1.3). Catalysed by long-chain-fatty-acid---CoA ligase: XppCFBP6546P_20175 (XppCFBP6546_20175).
  Acyl-[acyl-carrier protein] + Malonyl-[acyl-carrier protein] => 3-Oxoacyl-[acyl-carrier protein]. Acyl-[acyl-carrier protein] + Malonyl-[acyl-carrier protein] <=> 3-Oxoacyl-[acyl-carrier protein] + CO2 + Acyl-carrier protein (R02768, EC 2.3.1.179, 2.3.1.41). Catalysed by 3-oxoacyl-[acyl-carrier-protein] synthase I: XppCFBP6546P_14030, fabB; 3-oxoacyl-[acyl-carrier-protein] synthase II: fabF.
  3-Oxoacyl-[acyl-carrier protein] <=> (3R)-3-Hydroxyacyl-[acyl-carrier protein]. (3R)-3-Hydroxyacyl-[acyl-carrier protein] + NADP+ <=> 3-Oxoacyl-[acyl-carrier protein] + NADPH + H+ (R02767, EC 1.1.1.100). Catalysed by 3-oxoacyl-[acyl-carrier protein] reductase: fabG, XppCFBP6546P_11510.
  (3R)-3-Hydroxyacyl-[acyl-carrier protein] <=> trans-2,3-Dehydroacyl-[acyl-carrier protein]. (3R)-3-Hydroxyacyl-[acyl-carrier protein] <=> trans-2,3-Dehydroacyl-[acyl-carrier protein] + H2O (R10208, EC 4.2.1.59). Catalysed by 3-hydroxyacyl-[acyl-carrier protein] dehydratase / trans-2-decenoyl-[acyl-carrier protein] isomerase: fabA; 3-hydroxyacyl-[acyl-carrier-protein] dehydratase: fabZ.
  trans-2,3-Dehydroacyl-[acyl-carrier protein] <=> Acyl-[acyl-carrier protein]. Acyl-[acyl-carrier protein] + NAD+ <=> trans-2,3-Dehydroacyl-[acyl-carrier protein] + NADH + H+ (R01403, EC 1.3.1.9). Catalysed by enoyl-[acyl-carrier protein] reductase / trans-2-enoyl-CoA reductase (NAD+): XppCFBP6546P_11220.
  Hexadecanoyl-[acp] + Malonyl-[acyl-carrier protein] => 3-Oxostearoyl-[acp]. Hexadecanoyl-[acp] + Malonyl-[acyl-carrier protein] <=> 3-Oxostearoyl-[acp] + Acyl-carrier protein + CO2 (R07762, EC 2.3.1.179, 2.3.1.41). Catalysed by 3-oxoacyl-[acyl-carrier-protein] synthase I: XppCFBP6546P_14030, fabB; 3-oxoacyl-[acyl-carrier-protein] synthase II: fabF.
  3-Oxostearoyl-[acp] <=> (3R)-3-Hydroxyoctadecanoyl-[acyl-carrier protein]. 3-Oxostearoyl-[acp] + NADPH + H+ <=> (3R)-3-Hydroxyoctadecanoyl-[acyl-carrier protein] + NADP+ (R07763, EC 1.1.1.100). Catalysed by 3-oxoacyl-[acyl-carrier protein] reductase: fabG, XppCFBP6546P_11510.
  (3R)-3-Hydroxyoctadecanoyl-[acyl-carrier protein] <=> (2E)-Octadecenoyl-[acp]. (3R)-3-Hydroxyoctadecanoyl-[acyl-carrier protein] <=> (2E)-Octadecenoyl-[acp] + H2O (R07764, EC 2.3.1.-, 4.2.1.-). Catalysed by 3-hydroxyacyl-[acyl-carrier-protein] dehydratase: fabZ.
  trans-Dec-2-enoyl-[acp] <=> cis-Dec-3-enoyl-[acp] (R07639, EC 5.3.3.14). Catalysed by 3-hydroxyacyl-[acyl-carrier protein] dehydratase / trans-2-decenoyl-[acyl-carrier protein] isomerase: fabA.
  Long-chain fatty acid => Long-chain acyl-CoA. ATP + Long-chain fatty acid + CoA <=> AMP + Diphosphate + Long-chain acyl-CoA (R00390, EC 6.2.1.3). Catalysed by long-chain-fatty-acid---CoA ligase: XppCFBP6546P_20175.

Other genes on the map:
  acpP (XppCFBP6546_05955): acyl carrier protein [K02078]
  XppCFBP6546P_13955 (XppCFBP6546_13955): acyl carrier protein [K02078]

Compounds on the reference map, across all species:
Acetyl-CoA; Malonyl-CoA; Palmitoyl-CoA; Acyl-[acyl-carrier protein]; Acyl-carrier protein; Hexadecanoic acid; Malonate; Long-chain fatty acid; 3-Oxoacyl-[acyl-carrier protein]; trans-2,3-Dehydroacyl-[acyl-carrier protein]; (9Z)-Octadecenoic acid; Oleoyl-[acyl-carrier protein]; Malonyl-[acyl-carrier protein]; (3R)-3-Hydroxyacyl-[acyl-carrier protein]; Octadecanoic acid; Decanoic acid; Dodecanoic acid; Long-chain acyl-CoA; Acetyl-[acyl-carrier protein]; Octadecanoyl-[acyl-carrier protein]; cis-Dec-3-enoyl-[acp]; But-2-enoyl-[acyl-carrier protein]; (3R)-3-Hydroxybutanoyl-[acyl-carrier protein]; (3R)-3-Hydroxydecanoyl-[acyl-carrier protein]; (3R)-3-Hydroxyoctanoyl-[acyl-carrier protein]; (3R)-3-Hydroxypalmitoyl-[acyl-carrier protein]; (3R)-3-Hydroxytetradecanoyl-[acyl-carrier protein]; Dodecanoyl-[acyl-carrier protein]; Acetoacetyl-[acp]; Butyryl-[acp]; 3-Oxohexanoyl-[acp]; (3R)-3-Hydroxyhexanoyl-[acyl-carrier protein]; trans-Hex-2-enoyl-[acp]; Hexanoyl-[acp]; 3-Oxooctanoyl-[acp]; trans-Oct-2-enoyl-[acp]; Octanoyl-[acp]; 3-Oxodecanoyl-[acp]; trans-Dec-2-enoyl-[acp]; Decanoyl-[acp]; 3-Oxododecanoyl-[acp]; (3R)-3-Hydroxydodecanoyl-[acyl-carrier protein]; trans-Dodec-2-enoyl-[acp]; 3-Oxotetradecanoyl-[acp]; trans-Tetradec-2-enoyl-[acp]; Tetradecanoyl-[acp]; 3-Oxohexadecanoyl-[acp]; trans-Hexadec-2-enoyl-[acp]; Hexadecanoyl-[acp]; Octanoic acid; Tetradecanoic acid; (9Z)-Hexadecenoic acid; 3-Oxostearoyl-[acp]; (3R)-3-Hydroxyoctadecanoyl-[acyl-carrier protein]; (2E)-Octadecenoyl-[acp]; Hexadecenoyl-[acyl-carrier protein]; Long-chain acyl-[acyl-carrier protein]; n-7 Unsaturated acyl-[acyl-carrier protein]

Modules complete in this genome:
  beta-Oxidation, acyl-CoA synthesis (M00086)
  Fatty acid biosynthesis, initiation (M00082)
  Fatty acid biosynthesis, elongation (M00083)

Related pathways:
  Citrate cycle (TCA cycle); Fatty acid degradation; beta-Alanine metabolism; Glycerolipid metabolism; Glycerophospholipid metabolism; Pyruvate metabolism; Lipoic acid metabolism
